Organism: Oryza brachyantha
Source: MapMan bin assignment (PLAZA 5.0)

Genes assigned to this bin (2):
- LOC102710407 (proteasome subunit alpha type-3-like)
- LOC102720284 (proteasome subunit alpha type-3)

MapMan bin: Protein homeostasis > ubiquitin-proteasome system > 26S proteasome > 20S core particle > alpha-type components > component alpha type-7
Identifier: 19.2.5.1.1.7
Parent bin: Protein homeostasis > ubiquitin-proteasome system > 26S proteasome > 20S core particle > alpha-type components
